Carbohydrate metabolism > starch metabolism > degradation > phosphorylation > glucan, water dikinase (GWD)
Triticum turgidum, MapMan bin assignment (PLAZA 5.0)

Identifier: 3.2.3.1.1
Parent bin: Carbohydrate metabolism > starch metabolism > degradation > phosphorylation

Genes assigned to this bin (4):
TRITD1Av1G199930, TRITD1Bv1G190420, TRITD7Av1G086070, TRITD7Bv1G060720
